EMBL GEMs Corynebacterium oculi NML 130210: Galactose metabolism
Organism: Corynebacterium oculi NML 130210
4 reactions and 1 gene.
The model file names no subsystems; reactions are grouped by the subsystem or pathway that their identifiers have in BiGG, VMH, KEGG or MetaCyc, so a group may be only a fragment of its pathway.

reaction | equation | compartment | EC | gene rule | PMID
GALT: Galactose 1 phosphate uridylyltransferase | Alpha-D-Galactose 1-phosphate + H+ + UTP ⇌ Diphosphate + UDPgalactose | cytosol | 2.7.7.64 | WP_055123059.1 | -
RAFGH: Raffinose galactohydrolase | H2O + Raffinose → D-Galactose + Sucrose | cytosol | 3.2.1.22 | - | -
GLCAASE3: Beta-glucuronidase (tryptophanyl) | H2O + Tryptophanyl-beta-D-glucuronide → D-Glucuronate + H+ + L-Tryptophan | cytosol | - | - | -
GLCURT: Glucuronosyltransferase (tryptophanyl) | L-Tryptophan + UDP-D-glucuronate ⇌ UDP + Tryptophanyl-beta-D-glucuronide | cytosol | - | - | -